Lipoprotein biosynthesis (signal peptide cleavage) in Tessaracoccus antarcticus

Class: Protein modification. Proteins placed by automatic annotation (unreviewed entries).

Other members. Genes: lspA (EAX62_08035, A0A3M0G6Y1)
